DTTP biosynthesis in Spizellomyces punctatus DAOM BR117

Class: Pyrimidine metabolism. Proteins placed by automatic annotation (unreviewed entries).

Member: thymidylate synthase (EC 2.1.1.45). Genes: SPPG_02897 (A0A0L0HMV8), SPPG_00917 (A0A0L0HQQ5)
  dUMP + (6R)-5,10-methylene-5,6,7,8-tetrahydrofolate = 7,8-dihydrofolate + dTMP [RHEA:12104]
